Chromatin organisation > nucleosome remodeling > ISWI chromatin remodeling complexes > ISWI-CRA complex > component ARID5
Micromonas commoda, MapMan bin assignment (PLAZA 5.0)

Identifier: 12.4.2.3.2
Parent bin: Chromatin organisation > nucleosome remodeling > ISWI chromatin remodeling complexes > ISWI-CRA complex

Genes assigned to this bin (2):
- MCO06G115
- MCO07G528
